Protein pupylation in Kutzneria buriramensis

Class: Protein modification. Proteins placed by automatic annotation (unreviewed entries).

Other members. Genes: pafA (BCF44_11891, A0A3E0H0U2)
